Organism: Pseudolactococcus piscium. Proteins placed by automatic annotation (unreviewed entries).

Sub-pathway: AMP from IMP
Step 1 of 2: adenylosuccinate synthase (EC 6.3.4.4). Genes: purA (RU86_GL001985, A0A2A5S1X3)
  IMP + L-aspartate + GTP = N(6)-(1,2-dicarboxyethyl)-AMP + GDP + phosphate + 2 H(+) [RHEA:15753]
Step 2 of 2: adenylosuccinate lyase (EC 4.3.2.2). Genes: RU86_GL001095 (A0A2A5S5J7)
  (2S)-2-[5-amino-1-(5-phospho-beta-D-ribosyl)imidazole-4-carboxamido]succinate = 5-amino-1-(5-phospho-beta-D-ribosyl)imidazole-4-carboxamide + fumarate [RHEA:23920]
  N(6)-(1,2-dicarboxyethyl)-AMP = fumarate + AMP [RHEA:16853]

Pathway: AMP biosynthesis via de novo pathway (purine metabolism) in Pseudolactococcus piscium.
